glycerol-3-phosphate shuttle

Organism: Theobroma cacao
Source: CocoaCyc enzyme list, placed on PMN pathways by enzyme name (computationally predicted pathway/genome database)

Identifier: PWY-6118
Synonyms: G3P shuttle; glycerol-3-P shuttle
Pathway class: Other
Linked pathways: glycerone phosphate -> glycolysis I (from glucose 6-phosphate)
Evidence in the reference record: computational, experimental
References: PMID 2719977

Summary (from the reference record of this pathway):
The rates of oxidation and reduction of NAD and NADH must be balanced for the continuation of both catabolism and anabolism. NADH, produced in the cytosol during glycolysis, need to be oxidized to NAD+. The net NADH oxidation process in the cell occurs primarily via mitochondrial respiration. However, NADH cannot traverse the inner mitochondrial membrane [PMID 16661409]. Therefore, cytosolic reducing equivalents must be transferred to the mitochondria through metabolite shuttles that operate between the two compartments. One such shuttle is the glycerol-3-phosphate shuttle (G3P shuttle). This shuttle involves the combined actions of a cytoplasmic glycerol-3-phosphate dehydrogenase (NAD+) (EC 1.1.1.8) and a FAD-dependent mitochondrial glycerol-3-phosphate dehydrogenase (EC 1.1.5.3). The cytosolic enzyme consumes NADH during the conversion of dihydroxyacetone phosphate to sn-glycerol-3-phosphate, which can pass through the permeable mitochondrial outer membrane. sn-glycerol-3-phosphate is then reoxidized to dihydroxyacetone phosphate at the outer surface of the inner mitochondrial membrane by the mitochondrial FAD-dependent enzyme, which donates the electrons to the mitochondrial quinone pool. The dihydroxyacetone phosphate is subsequently channeled back to the cytosol. The shuttle operates in yeast, animals and plants [PMID 16415206].

Steps:
1. glycerone phosphate + NADH + H+ => sn-glycerol 3-phosphate + NAD+ (EC 1.1.1.8; 1.1.1.8-RXN)
   enzyme: glycerol 3-phosphate dehydrogenase, encoded by Thecc.10G176600, Thecc.10G002800, Thecc.10G177500, Thecc.05G152000, Thecc.04G022600
   enzyme: Glycerol-3-phosphate dehydrogenase, encoded by Thecc.10G083100
   follows step 2
2. an electron-transfer quinone + sn-glycerol 3-phosphate [in] => an electron-transfer quinol + glycerone phosphate [in] (EC 1.1.5.3; RXN-15745; location: inner membrane (sensu Gram-negative Bacteria))
   no enzyme is linked to this step in the database

Genes (6): Thecc.10G176600, Thecc.10G002800, Thecc.10G177500, Thecc.10G083100, Thecc.05G152000, Thecc.04G022600
